# Purine metabolism - Lotus japonicus
KEGG pathway lja00230
Organism: Lotus japonicus (Eukaryotes > Plants > Eudicots > Pea family)
The steps and any description are KEGG's general ones. This genome's genes are matched to them by orthology.
Class: Metabolism > Nucleotide metabolism

De novo purine biosynthesis, PRPP + glutamine => IMP (module M00048, complete in this genome)
1) 5-Phospho-alpha-D-ribose 1-diphosphate + L-Glutamine => 5-Phosphoribosylamine. 5-Phosphoribosylamine + Diphosphate + L-Glutamate <=> L-Glutamine + 5-Phospho-alpha-D-ribose 1-diphosphate + H2O (R01072, EC 2.4.2.14). Catalysed by amidophosphoribosyltransferase: Lj0g3v0244049.1.
2) 5-Phosphoribosylamine => 5'-Phosphoribosylglycinamide. ATP + 5-Phosphoribosylamine + Glycine <=> ADP + Orthophosphate + 5'-Phosphoribosylglycinamide (R04144, EC 6.3.4.13). Catalysed by phosphoribosylamine---glycine ligase: Lj5g3v2263910.1.
3) 5'-Phosphoribosylglycinamide => 5'-Phosphoribosyl-N-formylglycinamide. 10-Formyltetrahydrofolate + 5'-Phosphoribosylglycinamide <=> Tetrahydrofolate + 5'-Phosphoribosyl-N-formylglycinamide (R04325, EC 2.1.2.2). Catalysed by phosphoribosylglycinamide formyltransferase: 130729944.
4) 5'-Phosphoribosyl-N-formylglycinamide => 2-(Formamido)-N1-(5'-phosphoribosyl)acetamidine. ATP + 5'-Phosphoribosyl-N-formylglycinamide + L-Glutamine + H2O <=> ADP + Orthophosphate + 2-(Formamido)-N1-(5'-phosphoribosyl)acetamidine + L-Glutamate (R04463, EC 6.3.5.3). Catalysed by phosphoribosylformylglycinamidine synthase: Lj0g3v0270759.1.
5) 2-(Formamido)-N1-(5'-phosphoribosyl)acetamidine => Aminoimidazole ribotide. ATP + 2-(Formamido)-N1-(5'-phosphoribosyl)acetamidine <=> ADP + Orthophosphate + Aminoimidazole ribotide (R04208, EC 6.3.3.1). Catalysed by phosphoribosylformylglycinamidine cyclo-ligase: Lj4g3v2742680.1, Lj4g3v2742680.2, Lj0g3v0241679.1, Lj0g3v0241679.2, Lj5g3v2057320.1.
6) Aminoimidazole ribotide => 5-Carboxyamino-1-(5-phospho-D-ribosyl)imidazole. Reaction R07404. No gene is listed for this step.
7) 5-Carboxyamino-1-(5-phospho-D-ribosyl)imidazole <=> 1-(5-Phospho-D-ribosyl)-5-amino-4-imidazolecarboxylate. Reaction R07405. No gene is listed for this step.
- Alternative to steps 6-7: Aminoimidazole ribotide <=> 1-(5-Phospho-D-ribosyl)-5-amino-4-imidazolecarboxylate. 1-(5-Phospho-D-ribosyl)-5-amino-4-imidazolecarboxylate <=> Aminoimidazole ribotide + CO2 (R04209, EC 4.1.1.21). Catalysed by phosphoribosylaminoimidazole carboxylase: Lj0g3v0078859.2.
8) 1-(5-Phospho-D-ribosyl)-5-amino-4-imidazolecarboxylate <=> 1-(5'-Phosphoribosyl)-5-amino-4-(N-succinocarboxamide)-imidazole. ATP + 1-(5-Phospho-D-ribosyl)-5-amino-4-imidazolecarboxylate + L-Aspartate <=> ADP + Orthophosphate + 1-(5'-Phosphoribosyl)-5-amino-4-(N-succinocarboxamide)-imidazole (R04591, EC 6.3.2.6). Catalysed by phosphoribosylaminoimidazole-succinocarboxamide synthase: Lj1g3v0748060.1, Lj1g3v0748060.2, Lj0g3v0250019.1, Lj1g3v0246810.1.
9) 1-(5'-Phosphoribosyl)-5-amino-4-(N-succinocarboxamide)-imidazole <=> 1-(5'-Phosphoribosyl)-5-amino-4-imidazolecarboxamide. 1-(5'-Phosphoribosyl)-5-amino-4-(N-succinocarboxamide)-imidazole <=> Fumarate + 1-(5'-Phosphoribosyl)-5-amino-4-imidazolecarboxamide (R04559, EC 4.3.2.2). Catalysed by adenylosuccinate lyase: Lj1g3v4139420.1.
10) 1-(5'-Phosphoribosyl)-5-amino-4-imidazolecarboxamide => 1-(5'-Phosphoribosyl)-5-formamido-4-imidazolecarboxamide. 10-Formyltetrahydrofolate + 1-(5'-Phosphoribosyl)-5-amino-4-imidazolecarboxamide <=> Tetrahydrofolate + 1-(5'-Phosphoribosyl)-5-formamido-4-imidazolecarboxamide (R04560, EC 2.1.2.3). Catalysed by phosphoribosylaminoimidazolecarboxamide formyltransferase / IMP cyclohydrolase: Lj0g3v0249449.1, Lj0g3v0249449.2.
11) 1-(5'-Phosphoribosyl)-5-formamido-4-imidazolecarboxamide <=> IMP. IMP + H2O <=> 1-(5'-Phosphoribosyl)-5-formamido-4-imidazolecarboxamide (R01127, EC 3.5.4.10). Catalysed by phosphoribosylaminoimidazolecarboxamide formyltransferase / IMP cyclohydrolase: Lj0g3v0249449.1, Lj0g3v0249449.2.

Guanine ribonucleotide biosynthesis, IMP => GDP,GTP (module M00050, complete in this genome)
1) IMP => Xanthosine 5'-phosphate. IMP + NAD+ + H2O <=> Xanthosine 5'-phosphate + NADH + H+ (R01130, EC 1.1.1.205). Catalysed by IMP dehydrogenase: Lj3g3v2769390.1.
2) Xanthosine 5'-phosphate => GMP. ATP + Xanthosine 5'-phosphate + Ammonia <=> AMP + Diphosphate + GMP (R01230, EC 6.3.5.2). Catalysed by GMP synthase (glutamine-hydrolysing): Lj4g3v2963440.1. Alternatively: ATP + Xanthosine 5'-phosphate + L-Glutamine + H2O <=> AMP + Diphosphate + GMP + L-Glutamate (R01231, EC 6.3.5.2). Catalysed by GMP synthase (glutamine-hydrolysing): Lj4g3v2963440.1.
3) GMP <=> GDP. ATP + GMP <=> ADP + GDP (R00332, EC 2.7.4.8). Catalysed by guanylate kinase: Lj1g3v4274410.1, Lj1g3v4274410.2, Lj6g3v1887740.1, Lj5g3v0890630.1, Lj5g3v0890630.2.
4) GDP <=> GTP. ATP + GDP <=> ADP + GTP (R00330, EC 2.7.4.6). Catalysed by nucleoside-diphosphate kinase: Lj0g3v0046959.1, Lj2g3v2088270.1, Lj4g3v1389120.1, Lj0g3v0315449.1, Lj4g3v3003910.1.

Adenine ribonucleotide biosynthesis, IMP => ADP,ATP (module M00049, complete in this genome)
1) IMP => N6-(1,2-Dicarboxyethyl)-AMP. GTP + IMP + L-Aspartate <=> GDP + Orthophosphate + N6-(1,2-Dicarboxyethyl)-AMP (R01135, EC 6.3.4.4). Catalysed by adenylosuccinate synthase: Lj4g3v1130590.1, Lj1g3v4287690.1, Lj0g3v0084469.1.
2) N6-(1,2-Dicarboxyethyl)-AMP => AMP. N6-(1,2-Dicarboxyethyl)-AMP <=> Fumarate + AMP (R01083, EC 4.3.2.2). Catalysed by adenylosuccinate lyase: Lj1g3v4139420.1.
3) AMP <=> ADP. ATP + AMP <=> 2 ADP (R00127, EC 2.7.4.3). Catalysed by adenylate kinase: Lj3g3v3752280.1, Lj0g3v0255589.1, Lj1g3v3834180.1, Lj1g3v4578890.1, Lj4g3v1388650.1, Lj5g3v2133680.1; adenylate kinase: Lj2g3v2986020.1, Lj2g3v2986020.2, Lj1g3v0250200.1.
4) ADP <=> ATP. ATP + NDP <=> ADP + Nucleoside triphosphate (R00331, EC 2.7.4.6). Catalysed by nucleoside-diphosphate kinase: Lj0g3v0046959.1, Lj2g3v2088270.1, Lj4g3v1389120.1, Lj0g3v0315449.1, Lj4g3v3003910.1.

Deoxyribonucleotide biosynthesis, ADP/GDP/CDP/UDP => dATP/dGTP/dCTP/dUTP (module M00053, complete in this genome)
1) ADP => dADP. dADP + Thioredoxin disulfide + H2O <=> Thioredoxin + ADP (R02017, EC 1.17.4.1). Catalysed by ribonucleoside-diphosphate reductase subunit M1: Lj1g3v1222710.1, Lj4g3v2775590.1; ribonucleoside-diphosphate reductase subunit M2: Lj0g3v0328799.1, Lj1g3v3631770.1, Lj4g3v2379450.1, Lj0g3v0056169.1, Lj1g3v3835520.1.
2) dADP <=> dATP. ATP + dADP <=> ADP + dATP (R01137, EC 2.7.4.6). Catalysed by nucleoside-diphosphate kinase: Lj0g3v0046959.1, Lj2g3v2088270.1, Lj4g3v1389120.1, Lj0g3v0315449.1, Lj4g3v3003910.1.
3) New starting compound: GDP => dGDP. dGDP + Thioredoxin disulfide + H2O <=> GDP + Thioredoxin (R02019, EC 1.17.4.1). Catalysed by ribonucleoside-diphosphate reductase subunit M1: Lj1g3v1222710.1, Lj4g3v2775590.1; ribonucleoside-diphosphate reductase subunit M2: Lj0g3v0328799.1, Lj1g3v3631770.1, Lj4g3v2379450.1, Lj0g3v0056169.1, Lj1g3v3835520.1.
4) dGDP <=> dGTP. ATP + dGDP <=> ADP + dGTP (R01857, EC 2.7.4.6). Catalysed by nucleoside-diphosphate kinase: Lj0g3v0046959.1, Lj2g3v2088270.1, Lj4g3v1389120.1, Lj0g3v0315449.1, Lj4g3v3003910.1.
5) New starting compound: CDP => dCDP. dCDP + Thioredoxin disulfide + H2O <=> Thioredoxin + CDP (R02024, EC 1.17.4.1). Catalysed by ribonucleoside-diphosphate reductase subunit M1: Lj1g3v1222710.1, Lj4g3v2775590.1; ribonucleoside-diphosphate reductase subunit M2: Lj0g3v0328799.1, Lj1g3v3631770.1, Lj4g3v2379450.1, Lj0g3v0056169.1, Lj1g3v3835520.1.
6) dCDP => dCTP. ATP + dCDP <=> ADP + dCTP (R02326, EC 2.7.4.6). Catalysed by nucleoside-diphosphate kinase: Lj0g3v0046959.1, Lj2g3v2088270.1, Lj4g3v1389120.1, Lj0g3v0315449.1, Lj4g3v3003910.1.
7) New starting compound: UDP => dUDP. dUDP + Thioredoxin disulfide + H2O <=> Thioredoxin + UDP (R02018, EC 1.17.4.1). Catalysed by ribonucleoside-diphosphate reductase subunit M1: Lj1g3v1222710.1, Lj4g3v2775590.1; ribonucleoside-diphosphate reductase subunit M2: Lj0g3v0328799.1, Lj1g3v3631770.1, Lj4g3v2379450.1, Lj0g3v0056169.1, Lj1g3v3835520.1.
8) dUDP => dUTP. ATP + dUDP <=> ADP + dUTP (R02331, EC 2.7.4.6). Catalysed by nucleoside-diphosphate kinase: Lj0g3v0046959.1, Lj2g3v2088270.1, Lj4g3v1389120.1, Lj0g3v0315449.1, Lj4g3v3003910.1.

Adenine ribonucleotide degradation, AMP => Urate (module M00958, partly present)
1) AMP => IMP. AMP + H2O <=> IMP + Ammonia (R00181, EC 3.5.4.6). Catalysed by AMP deaminase: Lj0g3v0277479.1.
2) IMP => Inosine. IMP + H2O <=> Inosine + Orthophosphate (R01126, EC 3.1.3.5). Catalysed by 5'/3'-nucleotidase: Lj1g3v3905660.1, Lj1g3v0084840.1, Lj3g3v0323360.1.
3) From the substrate of step 1: AMP => Adenosine. AMP + H2O <=> Adenosine + Orthophosphate (R00183, EC 3.1.3.5). Catalysed by 5'/3'-nucleotidase: Lj1g3v3905660.1, Lj1g3v0084840.1, Lj3g3v0323360.1.
4) Adenosine => Inosine. Reaction R01560. No gene is listed for this step.
5) Inosine <=> Hypoxanthine. Reaction R01863. No gene is listed for this step.
6) Hypoxanthine => Xanthine. Hypoxanthine + NAD+ + H2O <=> Xanthine + NADH + H+ (R01768, EC 1.17.1.4). Catalysed by xanthine dehydrogenase/oxidase: Lj3g3v1694660.1. Alternatively: Hypoxanthine + Oxygen + H2O <=> Xanthine + Hydrogen peroxide (R01769, EC 1.17.3.2). Catalysed by xanthine dehydrogenase/oxidase: Lj3g3v1694660.1.
7) Xanthine => Urate. Xanthine + NAD+ + H2O <=> Urate + NADH + H+ (R02103, EC 1.17.1.4). Catalysed by xanthine dehydrogenase/oxidase: Lj3g3v1694660.1. Alternatively: Xanthine + H2O + Oxygen <=> Urate + Hydrogen peroxide (R02107, EC 1.17.3.2). Catalysed by xanthine dehydrogenase/oxidase: Lj3g3v1694660.1.

Purine degradation, xanthine => urea (module M00546, partly present)
1) Xanthine => Urate. Reaction R02103 (Lj3g3v1694660.1), as in step 7 of module M00958. Alternatively: Reaction R02107 (Lj3g3v1694660.1), as in step 7 of module M00958.
2) Urate => 5-Hydroxyisourate. Urate + Oxygen + H2O <=> 5-Hydroxyisourate + Hydrogen peroxide (R02106, EC 1.7.3.3). Catalysed by urate oxidase: Lj6g3v0143890.1.
3) 5-Hydroxyisourate => 5-Hydroxy-2-oxo-4-ureido-2,5-dihydro-1H-imidazole-5-carboxylate. 5-Hydroxyisourate + H2O <=> 5-Hydroxy-2-oxo-4-ureido-2,5-dihydro-1H-imidazole-5-carboxylate (R06601, EC 3.5.2.17). Catalysed by 5-hydroxyisourate hydrolase / 2-oxo-4-hydroxy-4-carboxy-5-ureidoimidazoline decarboxylase: Lj0g3v0269999.2, Lj0g3v0269999.1; hydroxyisourate hydrolase: Lj0g3v0359569.1.
4) 5-Hydroxy-2-oxo-4-ureido-2,5-dihydro-1H-imidazole-5-carboxylate => (S)-Allantoin. 5-Hydroxy-2-oxo-4-ureido-2,5-dihydro-1H-imidazole-5-carboxylate <=> (S)-Allantoin + CO2 (R06604, EC 4.1.1.97). Catalysed by 5-hydroxyisourate hydrolase / 2-oxo-4-hydroxy-4-carboxy-5-ureidoimidazoline decarboxylase: Lj0g3v0269999.2, Lj0g3v0269999.1.
5) (S)-Allantoin <=> Allantoate. (S)-Allantoin + H2O <=> Allantoate (R02425, EC 3.5.2.5). Catalysed by allantoinase: Lj6g3v2043160.1.
6) Allantoate <=> Urea. Reaction R02422. No gene is listed for this step.

Further reactions
- GMP => Guanosine. GMP + H2O <=> Guanosine + Orthophosphate (R01227, EC 3.1.3.5). Catalysed by 5'/3'-nucleotidase: Lj1g3v3905660.1, Lj1g3v0084840.1, Lj3g3v0323360.1.
- D-Ribose 5-phosphate => 5-Phospho-alpha-D-ribose 1-diphosphate. ATP + D-Ribose 5-phosphate <=> AMP + 5-Phospho-alpha-D-ribose 1-diphosphate (R01049, EC 2.7.6.1). Catalysed by ribose-phosphate pyrophosphokinase: Lj3g3v0619310.1, Lj4g3v1151870.1, Lj3g3v2317920.1.
- 1-(5'-Phosphoribosyl)-5-amino-4-imidazolecarboxamide <=> 5-Amino-4-imidazolecarboxyamide. 1-(5'-Phosphoribosyl)-5-amino-4-imidazolecarboxamide + Diphosphate <=> 5-Amino-4-imidazolecarboxyamide + 5-Phospho-alpha-D-ribose 1-diphosphate (R04378, EC 2.4.2.7). Catalysed by adenine phosphoribosyltransferase: Lj1g3v1720200.1, Lj1g3v1720200.2, Lj2g3v2002270.1, Lj4g3v1273950.1, Lj0g3v0341109.1.
- Hypoxanthine => IMP. IMP + Diphosphate <=> Hypoxanthine + 5-Phospho-alpha-D-ribose 1-diphosphate (R01132, EC 2.4.2.8). Catalysed by hypoxanthine phosphoribosyltransferase: Lj0g3v0231859.1.
- dAMP <=> dADP. ATP + dAMP <=> ADP + dADP (R01547, EC 2.7.4.3). Catalysed by adenylate kinase: Lj3g3v3752280.1, Lj0g3v0255589.1, Lj1g3v3834180.1, Lj1g3v4578890.1, Lj4g3v1388650.1, Lj5g3v2133680.1; adenylate kinase: Lj2g3v2986020.1, Lj2g3v2986020.2, Lj1g3v0250200.1.
- dAMP <=> Deoxyadenosine. dAMP + H2O <=> Deoxyadenosine + Orthophosphate (R02088, EC 3.1.3.5, 3.1.3.89). Catalysed by 5'/3'-nucleotidase: Lj1g3v3905660.1, Lj1g3v0084840.1, Lj3g3v0323360.1; 5'-deoxynucleotidase: Lj6g3v1048960.1, Lj2g3v1193030.1.
- Adenine => 8-Hydroxyadenine. Adenine + NAD+ + H2O <=> 8-Hydroxyadenine + NADH + H+ (R12987, EC 1.17.1.4). Catalysed by xanthine dehydrogenase/oxidase: Lj3g3v1694660.1.
- 8-Hydroxyadenine => 2,8-Dihydroxyadenine. 8-Hydroxyadenine + NAD+ + H2O <=> 2,8-Dihydroxyadenine + NADH + H+ (R12988, EC 1.17.1.4). Catalysed by xanthine dehydrogenase/oxidase: Lj3g3v1694660.1.
- 8-Hydroxyadenine => 2,8-Dihydroxyadenine. 8-Hydroxyadenine + H2O + Oxygen <=> 2,8-Dihydroxyadenine + Hydrogen peroxide (R12990, EC 1.17.3.2). Catalysed by xanthine dehydrogenase/oxidase: Lj3g3v1694660.1.
- Adenine => 8-Hydroxyadenine. Adenine + H2O + Oxygen <=> 8-Hydroxyadenine + Hydrogen peroxide (R12989, EC 1.17.3.2). Catalysed by xanthine dehydrogenase/oxidase: Lj3g3v1694660.1.
- AMP <=> Adenine. AMP + Diphosphate <=> Adenine + 5-Phospho-alpha-D-ribose 1-diphosphate (R00190, EC 2.4.2.7). Catalysed by adenine phosphoribosyltransferase: Lj1g3v1720200.1, Lj1g3v1720200.2, Lj2g3v2002270.1, Lj4g3v1273950.1, Lj0g3v0341109.1.
- Adenosine <=> AMP. ATP + Adenosine <=> ADP + AMP (R00185, EC 2.7.1.20). Catalysed by adenosine kinase: Lj5g3v0659730.2.
- Xanthine => Xanthosine 5'-phosphate. Xanthosine 5'-phosphate + Diphosphate <=> Xanthine + 5-Phospho-alpha-D-ribose 1-diphosphate (R02142, EC 2.4.2.8). Catalysed by hypoxanthine phosphoribosyltransferase: Lj0g3v0231859.1.
- Xanthosine 5'-phosphate => Xanthosine. Xanthosine 5'-phosphate + H2O <=> Xanthosine + Orthophosphate (R02719, EC 3.1.3.5). Catalysed by 5'/3'-nucleotidase: Lj1g3v3905660.1, Lj1g3v0084840.1, Lj3g3v0323360.1.
- Allantoate => (S)-Ureidoglycine. Allantoate + H2O <=> (S)-Ureidoglycine + Ammonia + CO2 (R02423, EC 3.5.3.9). Catalysed by allantoate deiminase: Lj6g3v1392530.1, Lj6g3v1413760.1, Lj6g3v1392530.2.
- (S)-Ureidoglycine => (S)-Ureidoglycolate. (S)-Ureidoglycine + H2O <=> (S)-Ureidoglycolate + Ammonia (R05554, EC 3.5.3.26). Catalysed by (S)-ureidoglycine aminohydrolase: Lj0g3v0272899.1, Lj0g3v0272899.2.
- (S)-Ureidoglycolate <=> Ammonia + CO2 + Glyoxylate. (S)-Ureidoglycolate + H2O <=> Glyoxylate + 2 Ammonia + CO2 (R00469, EC 3.5.1.116). Catalysed by ureidoglycolate amidohydrolase: Lj5g3v1174280.1, Lj5g3v1174280.2.
- Urea => HCO3- + Ammonia. Urea + 2 H2O <=> HCO3- + 2 Ammonia (R13420, EC 3.5.1.5). Catalysed by urease: Lj0g3v0308359.1.
- ADP => AMP. ADP + H2O <=> AMP + Orthophosphate (R00122, EC 3.6.1.5). Catalysed by apyrase: Lj2g3v1277850.1, Lj0g3v0157119.2, Lj0g3v0157119.1; apyrase: Lj1g3v3948060.1, Lj1g3v3945990.1.
- P1,P4-Bis(5'-adenosyl)tetraphosphate => ATP. P1,P4-Bis(5'-adenosyl)tetraphosphate + H2O <=> ATP + AMP (R00184, EC 3.6.1.17). Catalysed by bis(5'-nucleosidyl)-tetraphosphatase: Lj2g3v0125090.1, Lj2g3v0125090.2.
- ATP => ADP. ATP + H2O <=> ADP + Orthophosphate (R00086, EC 3.6.1.15, 3.6.1.5). Catalysed by apyrase: Lj2g3v1277850.1, Lj0g3v0157119.2, Lj0g3v0157119.1; nucleoside-triphosphatase: Lj2g3v1613110.1, Lj2g3v1613110.2; apyrase: Lj1g3v3948060.1, Lj1g3v3945990.1.
- ATP => AMP. ATP + H2O <=> AMP + Diphosphate (R00087, EC 3.6.1.9). Catalysed by ectonucleotide pyrophosphatase/phosphodiesterase family member 1/3: Lj4g3v3015220.1, Lj2g3v0912060.2.
- Guanine => GMP. GMP + Diphosphate <=> Guanine + 5-Phospho-alpha-D-ribose 1-diphosphate (R01229, EC 2.4.2.8). Catalysed by hypoxanthine phosphoribosyltransferase: Lj0g3v0231859.1.
- GDP => GMP. GDP + H2O <=> GMP + Orthophosphate (R00328, EC 3.6.1.5). Catalysed by apyrase: Lj2g3v1277850.1, Lj0g3v0157119.2, Lj0g3v0157119.1; apyrase: Lj1g3v3948060.1, Lj1g3v3945990.1.
- dGTP => dGMP. dGTP + H2O <=> dGMP + Diphosphate (R01855, EC 3.6.1.-). Catalysed by XTP/dITP diphosphohydrolase: Lj0g3v0172749.1.
- dGMP <=> Deoxyguanosine. dGMP + H2O <=> Deoxyguanosine + Orthophosphate (R01968, EC 3.1.3.5, 3.1.3.89). Catalysed by 5'/3'-nucleotidase: Lj1g3v3905660.1, Lj1g3v0084840.1, Lj3g3v0323360.1; 5'-deoxynucleotidase: Lj6g3v1048960.1, Lj2g3v1193030.1.
- dGMP <=> dGDP. ATP + dGMP <=> ADP + dGDP (R02090, EC 2.7.4.8). Catalysed by guanylate kinase: Lj1g3v4274410.1, Lj1g3v4274410.2, Lj6g3v1887740.1, Lj5g3v0890630.1, Lj5g3v0890630.2.
- N6-Succino-2-amino-2'-deoxyadenylate => dZMP. N6-Succino-2-amino-2'-deoxyadenylate <=> dZMP + Fumarate (R12851, EC 4.3.2.2). Catalysed by adenylosuccinate lyase: Lj1g3v4139420.1.
- dZMP => dZDP. dZMP + ATP <=> dZDP + ADP (R12852, EC 2.7.4.8). Catalysed by guanylate kinase: Lj1g3v4274410.1, Lj1g3v4274410.2, Lj6g3v1887740.1, Lj5g3v0890630.1, Lj5g3v0890630.2.
- dZDP => dZTP. dZDP + ATP <=> dZTP + ADP (R12853, EC 2.7.4.6). Catalysed by nucleoside-diphosphate kinase: Lj0g3v0046959.1, Lj2g3v2088270.1, Lj4g3v1389120.1, Lj0g3v0315449.1, Lj4g3v3003910.1.
- GTP => GDP. GTP + H2O <=> GDP + Orthophosphate (R00335, EC 3.6.1.5). Catalysed by apyrase: Lj2g3v1277850.1, Lj0g3v0157119.2, Lj0g3v0157119.1; apyrase: Lj1g3v3948060.1, Lj1g3v3945990.1.
- GTP => GMP. GTP + H2O <=> GMP + Diphosphate (R00426, EC 3.6.1.9). Catalysed by ectonucleotide pyrophosphatase/phosphodiesterase family member 1/3: Lj4g3v3015220.1, Lj2g3v0912060.2.
- GTP => Guanosine 3'-diphosphate 5'-triphosphate. ATP + GTP <=> AMP + Guanosine 3'-diphosphate 5'-triphosphate (R00429, EC 2.7.6.5). Catalysed by GTP pyrophosphokinase: Lj4g3v2249040.1, Lj4g3v2249040.2, Lj3g3v2577230.1, Lj1g3v4875630.1.
- Guanosine 3'-diphosphate 5'-triphosphate <=> Guanosine 3',5'-bis(diphosphate). Guanosine 3'-diphosphate 5'-triphosphate + H2O <=> Guanosine 3',5'-bis(diphosphate) + Orthophosphate (R03409, EC 3.6.1.11). Catalysed by exopolyphosphatase: Lj3g3v3752250.1.
- GTP => P1,P4-Bis(5'-guanosyl) tetraphosphate. P1,P4-Bis(5'-guanosyl) tetraphosphate + H2O <=> GTP + GMP (R01232, EC 3.6.1.17). Catalysed by bis(5'-nucleosidyl)-tetraphosphatase: Lj2g3v0125090.1, Lj2g3v0125090.2.
- P1,P3-Bis(5'-adenosyl) triphosphate => ADP. P1,P3-Bis(5'-adenosyl) triphosphate + H2O <=> ADP + AMP (R00187, EC 3.6.1.29). Catalysed by bis(5'-adenosyl)-triphosphatase: Lj0g3v0054449.1, Lj0g3v0054459.1, Lj0g3v0054459.2.
- ITP => IDP. ITP + H2O <=> IDP + Orthophosphate (R00719, EC 3.6.1.5). Catalysed by apyrase: Lj2g3v1277850.1, Lj0g3v0157119.2, Lj0g3v0157119.1; apyrase: Lj1g3v3948060.1, Lj1g3v3945990.1.
- IDP <=> ITP. ATP + IDP <=> ADP + ITP (R00722, EC 2.7.4.6). Catalysed by nucleoside-diphosphate kinase: Lj0g3v0046959.1, Lj2g3v2088270.1, Lj4g3v1389120.1, Lj0g3v0315449.1, Lj4g3v3003910.1.
- ITP => IMP. ITP + H2O <=> IMP + Diphosphate (R00720, EC 3.6.1.66). Catalysed by XTP/dITP diphosphohydrolase: Lj0g3v0172749.1.
- IDP => IMP. IDP + H2O <=> IMP + Orthophosphate (R00961, EC 3.6.1.5). Catalysed by apyrase: Lj2g3v1277850.1, Lj0g3v0157119.2, Lj0g3v0157119.1; apyrase: Lj1g3v3948060.1, Lj1g3v3945990.1.
- ADP-ribose => D-Ribose 5-phosphate. ADP-ribose + H2O <=> AMP + D-Ribose 5-phosphate (R01054, EC 3.6.1.13, 3.6.1.53). Catalysed by manganese-dependent ADP-ribose/CDP-alcohol diphosphatase: Lj0g3v0335139.2, Lj0g3v0335139.1; ADP-ribose/FAD diphosphatase: Lj1g3v4327730.1, Lj1g3v4327730.2; ADP-ribose/NAD+ diphosphatase: Lj4g3v0109380.1, Lj6g3v0739980.1, Lj6g3v0214770.1.
- ADP-ribose => alpha-D-Ribose 1-phosphate. ADP-ribose + H2O <=> alpha-D-Ribose 1-phosphate + AMP (R01885, EC 3.6.1.21). Catalysed by ADP-sugar diphosphatase: Lj0g3v0331419.2, Lj0g3v0331419.1.
- alpha-D-Ribose 1-phosphate <=> D-Ribose 5-phosphate (R01057, EC 5.4.2.2). Catalysed by phosphoglucomutase: Lj5g3v2029660.1, Lj5g3v2029660.2, Lj0g3v0298899.1, Lj4g3v3099620.1.
- P1,P4-Bis(5'-xanthosyl) tetraphosphate => XTP. P1,P4-Bis(5'-xanthosyl) tetraphosphate + H2O <=> XTP + Xanthosine 5'-phosphate (R02805, EC 3.6.1.17). Catalysed by bis(5'-nucleosidyl)-tetraphosphatase: Lj2g3v0125090.1, Lj2g3v0125090.2.
- XTP => Xanthosine 5'-phosphate. XTP + H2O <=> Xanthosine 5'-phosphate + Diphosphate (R02720, EC 3.6.1.66). Catalysed by XTP/dITP diphosphohydrolase: Lj0g3v0172749.1.
- dIDP <=> dITP. ATP + dIDP <=> ADP + dITP (R03530, EC 2.7.4.6). Catalysed by nucleoside-diphosphate kinase: Lj0g3v0046959.1, Lj2g3v2088270.1, Lj4g3v1389120.1, Lj0g3v0315449.1, Lj4g3v3003910.1.
- dITP => 2'-Deoxyinosine 5'-phosphate. dITP + H2O <=> 2'-Deoxyinosine 5'-phosphate + Diphosphate (R03531, EC 3.6.1.66). Catalysed by XTP/dITP diphosphohydrolase: Lj0g3v0172749.1.
- 3'-AMP => Adenosine. 3'-AMP + H2O <=> Adenosine + Orthophosphate (R01562, EC 3.1.3.6). Catalysed by 5'/3'-nucleotidase: Lj1g3v3905660.1, Lj1g3v0084840.1, Lj3g3v0323360.1.
- Guanosine 3'-phosphate => Guanosine. Guanosine 3'-phosphate + H2O <=> Guanosine + Orthophosphate (R02148, EC 3.1.3.6). Catalysed by 5'/3'-nucleotidase: Lj1g3v3905660.1, Lj1g3v0084840.1, Lj3g3v0323360.1.
- Sulfate => Adenylyl sulfate. ATP + Sulfate <=> Diphosphate + Adenylyl sulfate (R00529, EC 2.7.7.4). Catalysed by 3'-phosphoadenosine 5'-phosphosulfate synthase: Lj5g3v2045020.1, Lj0g3v0358999.1.
- Adenylyl sulfate => 3'-Phosphoadenylyl sulfate. ATP + Adenylyl sulfate <=> ADP + 3'-Phosphoadenylyl sulfate (R00509, EC 2.7.1.25). Catalysed by adenylylsulfate kinase: Lj2g3v1968370.1, Lj1g3v3975150.1, Lj1g3v3975150.2, Lj1g3v3975150.3, Lj4g3v0758120.1, Lj4g3v0758120.2; 3'-phosphoadenosine 5'-phosphosulfate synthase: Lj5g3v2045020.1, Lj0g3v0358999.1.

Modules complete in this genome
- De novo purine biosynthesis, PRPP + glutamine => IMP (M00048)
- Adenine ribonucleotide biosynthesis, IMP => ADP,ATP (M00049)
- Guanine ribonucleotide biosynthesis, IMP => GDP,GTP (M00050)
- Deoxyribonucleotide biosynthesis, ADP/GDP/CDP/UDP => dATP/dGTP/dCTP/dUTP (M00053)
- PRPP biosynthesis, ribose-5P => PRPP (M00005)
